One subsystem of KBase model GCF_000069025.1, a genome-scale metabolic model of Halobacterium salinarum R1: 5 reactions and 2 genes.
The model file names no subsystems; reactions are grouped by the subsystem or pathway that their identifiers have in BiGG, VMH, KEGG or MetaCyc, so a group may be only a fragment of its pathway.

reaction | equation | compartment | EC | gene rule | PMID
5,10-methylenetetrahydrofolate:NADP+ oxidoreductase | NADP + 5-10-Methylenetetrahydrofolate <-> NADPH + 5-10-Methenyltetrahydrofolate | cytosol | 1.5.1.5 | OE_RS05525 | -
5,10-Methenyltetrahydrofolate 5-hydrolase(decyclizing) | H2O + 5-10-Methenyltetrahydrofolate <-> H+ + 10-Formyltetrahydrofolate | cytosol | 3.5.4.9 | OE_RS05525 | -
5,6,7,8-Tetrahydrofolate:NADP+ oxidoreductase | NADP + Tetrahydrofolate <-> NADPH + H+ + Dihydrofolate | cytosol | 1.5.1.3 | OE_RS05245 | -
Dihydrofolate:NADP+ oxidoreductase | NADP + Dihydrofolate <-> NADPH + H+ + Folate | cytosol | 1.5.1.3 | OE_RS05245 | -
5-methyltetrahydrofolate:NAD+ oxidoreductase | NADH + H+ + 5-10-Methylenetetrahydrofolate -> NAD + 5-Methyltetrahydrofolate | cytosol | 1.5.1.20 | - | -

Subsystem: One carbon pool by folate